Pathway: Pertussis - Methylibium petroleiphilum
KEGG pathway mpt05133
Organism: Methylibium petroleiphilum (Prokaryotes > Bacteria > Betaproteobacteria > Methylibium)
Projected from a reference pathway through KEGG orthologs, so not all of it need apply to this organism.
Class: Human Diseases > Infectious disease: bacterial

Pertussis, also known as whooping cough, is an acute respiratory infectious disease caused by a bacteria called Bordetella Pertussis. The characteristic symptoms are paroxysmal cough, inspiratory wheezing and post-tussive vomiting. Following the inhalation of respiratory secretions from an infected individual, bacteria enter the upper respiratory tract and adhere to epithelial cells. Several adhesion factors have been implicated: the filamentous hemagglutinin (FHA), fimbriae, and pertactin (Prn). Pertussis toxin (Ptx) and adenylate cyclase toxin (ACT) have been identified so far as major protein toxins of B. pertussis. PTX is a hexameric AB5-type exotoxin. Catalytic A subunit catalyzes the ADP-ribosylation of the Gi subunits of the heterotrimeric G protein, then inhibits multiple downstream pathways. ACT is able to penetrate the cytoplasmic membrane of host cells and becomes activated through the cleavage and the binding of calmodulin (CaM). Activated ACT converts ATP to cyclic AMP and subverts cellular signaling pathways.

## Interactions and regulation (reference wiring, genes placed by orthology)
- Magnesium sulfate is linked to Mpe_A3738 [evgS] (relation type not given).
- Nicotinate is linked to Mpe_A3738 [evgS] (relation type not given).

## Genes
- Mpe_A3738: sensor histidine kinase/response regulator [K07679; EC 2.7.13.3]
- Mpe_A1041: type I secretion outer membrane efflux protein [K12340]
